Pectin degradation in Clostridium puniceum

Class: Glycan metabolism. Proteins placed by automatic annotation (unreviewed entries).

Sub-pathway: 2-dehydro-3-deoxy-D-gluconate from pectin
Step 1 of 5: pectinesterase (EC 3.1.1.11). Genes: pemA_2 (CLPUN_27860, A0A1S8TFV7), pemA_1 (CLPUN_06540, A0A1S8TWB7)
  [(1->4)-alpha-D-galacturonosyl methyl ester](n) + n H2O = [(1->4)-alpha-D-galacturonosyl](n) + n methanol + n H(+) [RHEA:22380]
Step 4 of 5: 5-dehydro-4-deoxy-D-glucuronate isomerase (EC 5.3.1.17). Genes: kduI1 (CLPUN_48630, A0A1S8T251)
  5-dehydro-4-deoxy-D-glucuronate = 3-deoxy-D-glycero-2,5-hexodiulosonate [RHEA:23896]
